L-methionine biosynthesis via de novo pathway in Cytobacillus dafuensis

Class: Amino-acid biosynthesis. Proteins placed by automatic annotation (unreviewed entries).

Sub-pathway: L-homoserine from L-aspartate
Step 1 of 3: aspartate kinase (EC 2.7.2.4). Genes: FSZ17_04345 (A0A5B8Z5D1), dapG (FSZ17_10165, A0A5B8Z835), FSZ17_17160 (A0A5B8ZBI9)
  L-aspartate + ATP = 4-phospho-L-aspartate + ADP [RHEA:23776]
Step 2 of 3: aspartate-semialdehyde dehydrogenase (EC 1.2.1.11). Genes: asd (FSZ17_10160, A0A5B8Z3G2)
  L-aspartate 4-semialdehyde + phosphate + NADP(+) = 4-phospho-L-aspartate + NADPH + H(+) [RHEA:24284]
Step 3 of 3: homoserine dehydrogenase (EC 1.1.1.3). Genes: FSZ17_19045 (A0A5B8Z8G9), FSZ17_21740 (A0A5B8Z9S9)
  L-homoserine + NADP(+) = L-aspartate 4-semialdehyde + NADPH + H(+) [RHEA:15761]

Sub-pathway: L-methionine from L-homocysteine (MetH route)
Step 1 of 1: methionine synthase (EC 2.1.1.13). Genes: metH (FSZ17_11830, A0A5B8Z439)
  (6S)-5-methyl-5,6,7,8-tetrahydrofolate + L-homocysteine = (6S)-5,6,7,8-tetrahydrofolate + L-methionine [RHEA:11172]

Sub-pathway: O-acetyl-L-homoserine from L-homoserine
Step 1 of 1: homoserine O-acetyltransferase (EC 2.3.1.31). Genes: metA (FSZ17_14500, A0A5B8Z5E5)
  L-homoserine + acetyl-CoA = O-acetyl-L-homoserine + CoA [RHEA:13701]
